Pathway: Lysine degradation - Leptospirillum sp. Group II
KEGG pathway leg00310
Organism: Leptospirillum sp. Group II (Prokaryotes > Bacteria > Nitrospirota > Leptospirillum)
Derived from the reference map by orthology, which does not show that the pathway is active here.
Class: Metabolism > Amino acid metabolism

Reactions
  (S)-2-Hydroxyglutarate => 2-Oxoglutarate. (S)-2-Hydroxyglutarate + Quinone <=> 2-Oxoglutarate + Hydroquinone (R12217, EC 1.1.5.13). Catalysed by (S)-2-hydroxyglutarate dehydrogenase: ABH19_09775.
  Enzyme N6-(dihydrolipoyl)lysine => Enzyme N6-(lipoyl)lysine. Enzyme N6-(dihydrolipoyl)lysine + NAD+ <=> Enzyme N6-(lipoyl)lysine + NADH + H+ (R07618, EC 1.8.1.4). Catalysed by dihydrolipoyl dehydrogenase: ABH19_00805, ABH19_06860.
  L-Lysine <=> (3S)-3,6-Diaminohexanoate (R00461, EC 5.4.3.2). Catalysed by lysine 2,3-aminomutase: ABH19_10440.
